Organism: Rhodococcus triatomae. Proteins placed by automatic annotation (unreviewed entries).

Member: glycine hydroxymethyltransferase (EC 2.1.2.1). Genes: glyA (SAMN05444695_101176, A0A1G7ZP89)
  (6R)-5,10-methylene-5,6,7,8-tetrahydrofolate + glycine + H2O = (6S)-5,6,7,8-tetrahydrofolate + L-serine [RHEA:15481]
Member: methylenetetrahydrofolate reductase (NADH) (EC 1.5.1.54); methylenetetrahydrofolate reductase [NAD(P)H] (EC 1.5.1.20). Genes: SAMN05444695_102189 (A0A1G8D3A0)
  (6S)-5-methyl-5,6,7,8-tetrahydrofolate + NAD(+) = (6R)-5,10-methylene-5,6,7,8-tetrahydrofolate + NADH + H(+) [RHEA:19821]
Member: methenyltetrahydrofolate cyclohydrolase (EC 3.5.4.9); methylenetetrahydrofolate dehydrogenase (NADP(+)) (EC 1.5.1.5). Genes: folD (SAMN05444695_103318, A0A1G8FKY3)
  (6R)-5,10-methenyltetrahydrofolate + H2O = (6R)-10-formyltetrahydrofolate + H(+) [RHEA:23700]
  (6R)-5,10-methylene-5,6,7,8-tetrahydrofolate + NADP(+) = (6R)-5,10-methenyltetrahydrofolate + NADPH [RHEA:22812]

Pathway: tetrahydrofolate interconversion (one-carbon metabolism) in Rhodococcus triatomae.
